Valine, leucine, and isoleucine metabolism in Alicyclobacillus herbarius DSM 13609
Subsystem of EMBL GEMs Alicyclobacillus herbarius DSM 13609, a genome-scale metabolic model of Alicyclobacillus herbarius DSM 13609. It holds 19 reactions and 17 genes.
The model file names no subsystems; reactions are grouped by the subsystem or pathway that their identifiers have in BiGG, VMH, KEGG or MetaCyc, so a group may be only a fragment of its pathway.

1. 3-hydroxyisobutyryl-CoA hydrolase, EC 3.1.2.4
   H2O + (S)-3-Hydroxyisobutyryl-CoA => CoA + H+ + 3-Hydroxy-2-methylpropanoate  (cytosol)

2. Acetolactate synthase, EC 2.2.1.6
   H+ + 2 Pyruvate => (S)-2-Acetolactate + CO2  (cytosol)
   Genes: WP_026960758.1 and WP_026960759.1

3. Ketol-acid reductoisomerase (2,3-dihydroxy-3-methylbutanoate), EC 1.1.1.86
   (R)-2,3-Dihydroxy-3-methylbutanoate + NADP+ <=> (S)-2-Acetolactate + H+ + NADPH  (cytosol)
   Genes: WP_026960760.1 or WP_081411790.1

4. Acyl CoA dehydrogenase  isobutyryl CoA, EC 1.3.99.2
   O2 + 2 Isobutyryl-CoA => 2 H2O + 2 2-Methylprop-2-enoyl-CoA  (cytosol)
   Genes: WP_026960935.1 or WP_026961849.1 or WP_026962390.1

5. Dihydroxy-acid dehydratase (2,3-dihydroxy-3-methylbutanoate), EC 4.2.1.9
   (R)-2,3-Dihydroxy-3-methylbutanoate => 3-Methyl-2-oxobutanoate + H2O  (cytosol)
   Genes: WP_026960757.1 or WP_081411884.1

6. 2-isopropylmalate synthase, EC 2.3.3.13
   3-Methyl-2-oxobutanoate + Acetyl-CoA + H2O => 3-Carboxy-3-hydroxy-4-methylpentanoate + CoA + H+  (cytosol)
   Genes: WP_026960761.1 or WP_035452157.1

7. 2-isopropylmalate hydratase, EC 4.2.1.33
   2-Isopropylmaleate + H2O <=> 3-Carboxy-3-hydroxy-4-methylpentanoate  (cytosol)
   Genes: WP_026960763.1 and WP_051343531.1

8. Valine dehydrogenase, EC 1.4.1.23, 1.4.1.9
   H2O + NAD+ + L-Valine <=> 3-Methyl-2-oxobutanoate + H+ + NADH + Ammonium  (cytosol)
   Genes: WP_026961932.1

9. Valine transaminase, EC 2.6.1.6
   2-Oxoglutarate + L-Valine <=> 3-Methyl-2-oxobutanoate + L-Glutamate  (cytosol)
   Genes: WP_026960756.1

10. Isoleucine transaminase, EC 2.6.1.42
   2-Oxoglutarate + L-Isoleucine <=> (S)-3-Methyl-2-oxopentanoate + L-Glutamate  (cytosol)
   Genes: WP_026960756.1

11. Leucine transaminase, EC 2.6.1.67
   2-Oxoglutarate + L-Leucine <=> 4-Methyl-2-oxopentanoate + L-Glutamate  (cytosol)
   Genes: WP_026960756.1

12. L leucine dehydrogenase, EC 1.4.1.9
   H2O + L-Leucine + NAD+ <=> 4-Methyl-2-oxopentanoate + H+ + NADH + Ammonium  (cytosol)
   Genes: WP_026961932.1

13. 3-isopropylmalate dehydrogenase, EC 1.1.1.85
   3-Carboxy-2-hydroxy-4-methylpentanoate + NAD+ => 3-Carboxy-4-methyl-2-oxopentanoate + H+ + NADH  (cytosol)
   Genes: WP_026960762.1

14. 2-Oxo-4-methyl-3-carboxypentanoate decarboxylation, EC 1.1.1.85
   3-Carboxy-4-methyl-2-oxopentanoate + H+ => 4-Methyl-2-oxopentanoate + CO2  (cytosol)
   Genes: none (spontaneous)

15. 3-isopropylmalate dehydratase, EC 4.2.1.33
   3-Carboxy-2-hydroxy-4-methylpentanoate <=> 2-Isopropylmaleate + H2O  (cytosol)
   Genes: WP_026960763.1 and WP_051343531.1

16. L-threonine deaminase, EC 4.3.1.19
   L-Threonine => 2-Oxobutanoate + Ammonium  (cytosol)
   Genes: WP_035452332.1

17. 2-aceto-2-hydroxybutanoate synthase, EC 2.2.1.6
   2-Oxobutanoate + H+ + Pyruvate => (S)-2-Aceto-2-hydroxybutanoate + CO2  (cytosol)
   Genes: WP_026960758.1 and WP_026960759.1

18. Ketol-acid reductoisomerase (2-Acetolactate), EC 1.1.1.86
   (S)-2-Aceto-2-hydroxybutanoate + H+ + NADPH <=> (R)-2,3-Dihydroxy-3-methylpentanoate + NADP+  (cytosol)
   Genes: WP_026960760.1 or WP_081411790.1

19. Dihydroxy-acid dehydratase (2,3-dihydroxy-3-methylpentanoate), EC 4.2.1.9
   (R)-2,3-Dihydroxy-3-methylpentanoate => (S)-3-Methyl-2-oxopentanoate + H2O  (cytosol)
   Genes: WP_026960757.1 or WP_081411884.1

Genes: WP_026960758.1, WP_026960759.1, WP_026960935.1, WP_026961849.1, WP_026962390.1, WP_026960757.1, WP_081411884.1, WP_026960756.1, WP_026960762.1, WP_026960763.1, WP_051343531.1, WP_026960761.1, WP_035452157.1, WP_026960760.1, WP_081411790.1, WP_026961932.1, WP_035452332.1